Sphingolipid metabolism in Bipolaris zeicola 26-R-13

Class: Lipid metabolism. Proteins placed by automatic annotation (unreviewed entries).

Member: sphingolipid 4-desaturase (EC 1.14.19.17). Genes: COCCADRAFT_38072 (W6Y2Q8)
  an N-acylsphinganine + 2 Fe(II)-[cytochrome b5] + O2 + 2 H(+) = an N-acylsphing-4-enine + 2 Fe(III)-[cytochrome b5] + 2 H2O [RHEA:46544]
Other members. Genes: COCCADRAFT_6350 (W6Y2K6), COCCADRAFT_96002 (W6Y7J8), COCCADRAFT_23351 (W6YN13)
